Monobactam biosynthesis - Roseobacter fucihabitans
KEGG pathway rfu00261
Organism: Roseobacter fucihabitans (Prokaryotes > Bacteria > Alphaproteobacteria > Roseobacter)
Projected from a reference pathway through KEGG orthologs, so not all of it need apply to this organism.
Class: Metabolism > Biosynthesis of other secondary metabolites

[Reactions]
* L-Aspartate => 4-Phospho-L-aspartate. ATP + L-Aspartate <=> ADP + 4-Phospho-L-aspartate (R00480, EC 2.7.2.4). Catalysed by aspartate kinase: lysC (ROLI_025670).
* Sulfate => Adenylyl sulfate. ATP + Sulfate <=> Diphosphate + Adenylyl sulfate (R00529, EC 2.7.7.4). Catalysed by sulfate adenylyltransferase: sat_cysC (ROLI_046150).
* Pyruvate + L-Aspartate 4-semialdehyde => (2S,4S)-4-Hydroxy-2,3,4,5-tetrahydrodipicolinate. L-Aspartate 4-semialdehyde + Pyruvate <=> (2S,4S)-4-Hydroxy-2,3,4,5-tetrahydrodipicolinate + H2O (R10147, EC 4.3.3.7). Catalysed by 4-hydroxy-tetrahydrodipicolinate synthase: dapA_1 (ROLI_015330), dapA_2 (ROLI_015350), dapA_3 (ROLI_039440).
* (2S,4S)-4-Hydroxy-2,3,4,5-tetrahydrodipicolinate => 2,3,4,5-Tetrahydrodipicolinate. 2,3,4,5-Tetrahydrodipicolinate + NAD+ + H2O <=> (2S,4S)-4-Hydroxy-2,3,4,5-tetrahydrodipicolinate + NADH + H+ (R04198, EC 1.17.1.8). Catalysed by 4-hydroxy-tetrahydrodipicolinate reductase: dapB (ROLI_003840).
* (2S,4S)-4-Hydroxy-2,3,4,5-tetrahydrodipicolinate => 2,3,4,5-Tetrahydrodipicolinate. 2,3,4,5-Tetrahydrodipicolinate + NADP+ + H2O <=> (2S,4S)-4-Hydroxy-2,3,4,5-tetrahydrodipicolinate + NADPH + H+ (R04199, EC 1.17.1.8). Catalysed by 4-hydroxy-tetrahydrodipicolinate reductase: dapB.

[Other genes on the map]
* asd2 (ROLI_039670): (GenBank) Aspartate-semialdehyde dehydrogenase 2 [K00133; EC 1.2.1.11]
